Receptor: PLGRKT
Organism: Callithrix jacchus

Ligands in cell-cell communication lists:
1. PLG: listed by ConnectomeDB2025; inferred from the human pair; PMID 19897580